LPS lipid A biosynthesis in Mycoplana azooxidifex

Class: Bacterial outer membrane biogenesis. Proteins placed by automatic annotation (unreviewed entries).

Member: UDP-N-acetylglucosamine diphosphorylase (EC 2.7.7.23); glucosamine-1-phosphate N-acetyltransferase (EC 2.3.1.157). Genes: glmU (GGQ64_000075, A0A7W6GII8)
  N-acetyl-alpha-D-glucosamine 1-phosphate + UTP + H(+) = UDP-N-acetyl-alpha-D-glucosamine + diphosphate [RHEA:13509]
  alpha-D-glucosamine 1-phosphate + acetyl-CoA = N-acetyl-alpha-D-glucosamine 1-phosphate + CoA + H(+) [RHEA:13725]
Member: UDP-3-O-(3-hydroxymyristoyl)glucosamine N-acyltransferase (EC 2.3.1.191). Genes: lpxD (GGQ64_000018, A0A7W6D2H6)
  a UDP-3-O-[(3R)-3-hydroxyacyl]-alpha-D-glucosamine + a (3R)-hydroxyacyl-[ACP] = a UDP-2-N,3-O-bis[(3R)-3-hydroxyacyl]-alpha-D-glucosamine + holo-[ACP] + H(+) [RHEA:53836]
